Multi-process regulation > circadian clock system > evening element regulation > Evening Complex (EC) > component ELF4
Lupinus albus, MapMan bin assignment (PLAZA 5.0)

Identifier: 27.1.6.3.3
Parent bin: Multi-process regulation > circadian clock system > evening element regulation > Evening Complex (EC)

Genes assigned to this bin (8):
Lalb_Chr07g0181071, Lalb_Chr11g0074961, Lalb_Chr08g0232541, Lalb_Chr10g0103321, Lalb_Chr10g0103331, Lalb_Chr17g0346761, Lalb_Chr12g0200061, Lalb_Chr04g0263431
